Phytohormone action > brassinosteroid > perception and signal transduction
Selaginella moellendorffii, MapMan bin assignment (PLAZA 5.0)

Identifier: 11.3.2
Parent bin: Phytohormone action > brassinosteroid
Child terms with annotated genes: Phytohormone action > brassinosteroid > perception and signal transduction > receptor complex (5); Phytohormone action > brassinosteroid > perception and signal transduction > protein phosphatase (BSU/BSL) (2); Phytohormone action > brassinosteroid > perception and signal transduction > transcription factor (BES/BZR) (3)

Phytohormone action > brassinosteroid > perception and signal transduction > receptor complex (5):
SMO139G0020, SMO351G0445, SMO347G0149, SMO347G0220, SMO172G0128

Phytohormone action > brassinosteroid > perception and signal transduction > protein phosphatase (BSU/BSL) (2):
SMO172G0168 SMO358G0735

Phytohormone action > brassinosteroid > perception and signal transduction > transcription factor (BES/BZR) (3):
SMO238G0037 SMO351G0386 SMO367G0909
